7,8-dihydroneopterin triphosphate biosynthesis in Hanseniaspora osmophila

Class: Cofactor biosynthesis. Proteins placed by automatic annotation (unreviewed entries).

Other members. Genes: AWRI3579_g1035 (A0A1E5RHX3)
